Histidine biosynthesis in Acidimicrobium ferrooxidans DSM 10331

Genome GCF_000023265.1 (Actinomycetota); 9 of 11 orthologous groups present.

- PrsA, Phosphoribosylpyrophosphate synthetase (COG0462; EC 2.7.6.1): AFER_RS08275 (WP_015798998.1, 323 aa)
- HisG, ATP phosphoribosyltransferase (COG0040; EC 2.4.2.17): AFER_RS08710 (WP_015799076.1, 291 aa)
- HisI1, Phosphoribosyl-AMP cyclohydrolase (COG0139; EC 3.5.4.19): AFER_RS05655 (WP_015798523.1, 120 aa)
- HisA, Phosphoribosylformimino-5-aminoimidazole carboxamide ribonucleotide (ProFAR) isomerase (COG0106; EC 5.3.1.16): AFER_RS05670 (WP_015798526.1, 246 aa)
- HisF, Imidazole glycerol-phosphate, synthase subunit (COG0107; EC 4.3.2.10): AFER_RS05665 (WP_015798525.1, 254 aa)
- HisH, Imidazole glycerol-phosphate synthase, glutamine amidotransferase subunit (COG0118; EC 4.3.2.10): AFER_RS05675 (WP_015798527.1, 205 aa)
- HisB2, Imidazole glycerol-phosphate dehydratase (COG0131; EC 4.2.1.19): AFER_RS05680 (WP_015798528.1, 198 aa)
- HIS2, Histidinol phosphatase, PHP family (COG1387; EC 3.1.3.15): AFER_RS01810 (WP_015797820.1, 288 aa)
- HisD, Histidinol dehydrogenase (COG0141; EC 1.1.1.23): AFER_RS05690 (WP_015798530.1, 432 aa)
Not found in this genome: HisI2 (COG0140), HisB1/GmhB (COG0241)
